Pathway: Galactose metabolism - Prevotella communis
KEGG pathway pcou00052
Organism: Prevotella communis (Prokaryotes > Bacteria > Bacteroidota > Prevotella)
Projected from a reference pathway through KEGG orthologs, so not all of it need apply to this organism.
Class: Metabolism > Carbohydrate metabolism

UDP-Galf biosynthesis, UDP-Glc => UDP-Galf (module M01004, complete in this genome):
1) UDP-glucose <=> UDP-alpha-D-galactose (R00291, EC 5.1.3.2). Catalysed by UDP-glucose 4-epimerase: galE (L6468_08310).
2) UDP-alpha-D-galactose <=> UDP-alpha-D-galactofuranose (R00505, EC 5.4.99.9). Catalysed by UDP-galactopyranose mutase: glf (L6468_08580).

Galactose degradation, Leloir pathway, galactose => alpha-D-glucose-1P (module M00632, partly present):
1) D-Galactose <=> alpha-D-Galactose (R10619, EC 5.1.3.3). Catalysed by aldose 1-epimerase: L6468_08000, L6468_09610.
2) alpha-D-Galactose => alpha-D-Galactose 1-phosphate. ATP + alpha-D-Galactose <=> ADP + alpha-D-Galactose 1-phosphate (R01092, EC 2.7.1.6). Catalysed by galactokinase: L6468_01030, galK (L6468_09615).
3) alpha-D-Galactose 1-phosphate + UDP-glucose <=> UDP-alpha-D-galactose + D-Glucose 1-phosphate. Reaction R00955. No gene is listed for this step.
4) UDP-alpha-D-galactose <=> UDP-glucose. Reaction R00291 (galE), as in step 1 of module M01004.

Further reactions:
* D-Tagatose 6-phosphate <=> D-Tagatose 1,6-bisphosphate. D-Tagatose 6-phosphate + ATP <=> D-Tagatose 1,6-bisphosphate + ADP (R03236, EC 2.7.1.11). Catalysed by 6-phosphofructokinase 1: pfkA (L6468_10180).
* D-Tagatose 6-phosphate <=> D-Tagatose 1,6-bisphosphate. CTP + D-Tagatose 6-phosphate <=> CDP + D-Tagatose 1,6-bisphosphate (R03237, EC 2.7.1.11). Catalysed by 6-phosphofructokinase 1: pfkA.
* D-Tagatose 6-phosphate <=> D-Tagatose 1,6-bisphosphate. UTP + D-Tagatose 6-phosphate <=> UDP + D-Tagatose 1,6-bisphosphate (R03238, EC 2.7.1.11). Catalysed by 6-phosphofructokinase 1: pfkA.
* D-Tagatose 6-phosphate <=> D-Tagatose 1,6-bisphosphate. ITP + D-Tagatose 6-phosphate <=> IDP + D-Tagatose 1,6-bisphosphate (R03239, EC 2.7.1.11). Catalysed by 6-phosphofructokinase 1: pfkA.
* Galactitol => Galactitol 1-phosphate. Galactitol + Protein N(pi)-phospho-L-histidine <=> Galactitol 1-phosphate + Protein histidine (R05570, EC 2.7.1.200). Catalysed by galactitol PTS system EIIC component: L6468_11915.
* Lactose => alpha-D-Glucose + D-Galactose. Lactose + H2O <=> alpha-D-Glucose + D-Galactose (R01678, EC 3.2.1.23). Catalysed by beta-galactosidase: L6468_04425, L6468_05535, L6468_09795, L6468_11030, L6468_11035, L6468_14440.
* alpha-D-Glucose <=> alpha-D-Glucose 6-phosphate. ATP + alpha-D-Glucose <=> ADP + alpha-D-Glucose 6-phosphate (R01786, EC 2.7.1.2). Catalysed by glucokinase: L6468_03735, L6468_07615.
* Galactan => D-Galactose. Galactan + H2O <=> D-Galactose + Galactan (R01105, EC 3.2.1.23). Catalysed by beta-galactosidase: L6468_04425, L6468_05535, L6468_09795, L6468_11030, L6468_11035, L6468_14440; beta-galactosidase: L6468_01345.
* alpha-D-Galactosyl-(1->3)-1D-myo-inositol <=> D-Galactose + myo-Inositol. alpha-D-Galactosyl-(1->3)-1D-myo-inositol + H2O <=> myo-Inositol + D-Galactose (R01194, EC 3.2.1.22). Catalysed by alpha-galactosidase: L6468_14605.
* Raffinose => Sucrose. Raffinose + H2O <=> D-Galactose + Sucrose (R01103, EC 3.2.1.22). Catalysed by alpha-galactosidase: L6468_14605.
* Sucrose => D-Glucose + D-Fructose. Sucrose + H2O <=> D-Fructose + D-Glucose (R00801, EC 3.2.1.26). Catalysed by beta-fructofuranosidase: L6468_03055.
* Raffinose => Melibiose. Raffinose + H2O <=> Melibiose + D-Fructose (R02410, EC 3.2.1.26). Catalysed by beta-fructofuranosidase: L6468_03055.
* Melibiose => D-Galactose + D-Glucose. Melibiose + H2O <=> D-Galactose + D-Glucose (R01101, EC 3.2.1.22). Catalysed by alpha-galactosidase: L6468_14605.
* Stachyose => D-Galactose + Raffinose. Stachyose + H2O <=> Raffinose + D-Galactose (R03634, EC 3.2.1.22). Catalysed by alpha-galactosidase: L6468_14605.
* Stachyose => D-Gal alpha 1->6D-Gal alpha 1->6D-Glucose. Stachyose + H2O <=> D-Gal alpha 1->6D-Gal alpha 1->6D-Glucose + D-Fructose (R03635, EC 3.2.1.26). Catalysed by beta-fructofuranosidase: L6468_03055.
* D-Gal alpha 1->6D-Gal alpha 1->6D-Glucose => Melibiose + D-Galactose. D-Gal alpha 1->6D-Gal alpha 1->6D-Glucose + H2O <=> D-Galactose + Melibiose (R05549, EC 3.2.1.22). Catalysed by alpha-galactosidase: L6468_14605.
* D-Glucose 1-phosphate <=> alpha-D-Glucose 6-phosphate (R00959, EC 5.4.2.2). Catalysed by phosphoglucomutase: L6468_08155.
* 3-beta-D-Galactosyl-sn-glycerol <=> Glycerol + D-Galactose. 3-beta-D-Galactosyl-sn-glycerol + H2O <=> D-Galactose + Glycerol (R01104, EC 3.2.1.22). Catalysed by alpha-galactosidase: L6468_14605.
* Epimelibiose <=> D-Mannose + D-Galactose. Epimelibiose + H2O <=> D-Mannose + D-Galactose (R01329, EC 3.2.1.22). Catalysed by alpha-galactosidase: L6468_14605.
* Melibiitol <=> D-Sorbitol + D-Galactose. Melibiitol + H2O <=> D-Sorbitol + D-Galactose (R02926, EC 3.2.1.22). Catalysed by alpha-galactosidase: L6468_14605.

Modules complete in this genome:
* UDP-Galf biosynthesis, UDP-Glc => UDP-Galf (M01004)
